Organism: Arachis ipaensis
Source: PlantRegMap
Method: promoter motif matches that lie in conserved elements or pass the FunTFBS conservation filter

Targets with a functional binding site (FunTFBS) (9):
Araip.5V59L, Araip.YA67Z, Araip.R0657, Araip.80E2A, Araip.B0TCT, Araip.DDZ32, Araip.20ER8, Araip.IJ6VM, Araip.XZ2LF

Targets with a motif in a conserved element (95):
Araip.0V849, Araip.1113U, Araip.19DUL, Araip.19N4V, Araip.1LL57, Araip.25IU5, Araip.36X0Y, Araip.37ILQ, Araip.3P9UQ, Araip.3R87M, Araip.3YS8U, Araip.433VX, Araip.45KKN, Araip.4RU0F, Araip.4V5MM, Araip.51EE2, Araip.5306Z, Araip.55INA, Araip.563L5, Araip.56DXT, Araip.5QK88, Araip.6Q19Q, Araip.6S70L, Araip.7944J, Araip.7EU1J,
Araip.86MBH, Araip.87JZI, Araip.8PA0T, Araip.98IJ0, Araip.999FD, Araip.9A4Q4, Araip.9Q37P, Araip.A222C, Araip.AP706, Araip.B0RRS, Araip.BE623, Araip.C94VE, Araip.CA049, Araip.CCC7E, Araip.D2TDV, Araip.DF0SM, Araip.DSZ1Z, Araip.E0XSF, Araip.E1BBL, Araip.ET1GA, Araip.F1THK, Araip.F98WF, Araip.FH0I2, Araip.FJG2S, Araip.G7DH9,
Araip.H1AXV, Araip.H5LMW, Araip.I6NSD, Araip.ISZ4U, Araip.JS1VN, Araip.JV5S5, Araip.JZ2MI, Araip.K222Y, Araip.K2TUF, Araip.K3LML, Araip.K5DNU, Araip.KI16A, Araip.KN5GU, Araip.KWY9B, Araip.LB7SL, Araip.M4K9W, Araip.MBC6T, Araip.MFT4K, Araip.MJ3JY, Araip.N2ZCW, Araip.NCJ35, Araip.NLR8N, Araip.Q5RAQ, Araip.QB5H0, Araip.QE5ZB,
Araip.QE9ZU, Araip.R98BP, Araip.RHQ97, Araip.RIV0G, Araip.RM081, Araip.S9EHS, Araip.SGX5L, Araip.SLV3H, Araip.T8HJ5, Araip.TDI8T, Araip.U5T65, Araip.UA25L, Araip.ULK6W, Araip.VZ2JG, Araip.W3RN5, Araip.WH3ZH, Araip.X1F3R, Araip.X53Q3, Araip.XA2ER, Araip.Z0LXS

Regulon: Araip.FZ3N9 targets
